Organism: Pteropus vampyrus. Proteins placed by automatic annotation (unreviewed entries).

Member: glycine hydroxymethyltransferase (EC 2.1.2.1). Genes: SHMT1 (A0A6P3Q3E6), SHMT2 (A0A6P3RH85)
  (6R)-5,10-methylene-5,6,7,8-tetrahydrofolate + glycine + H2O = (6S)-5,6,7,8-tetrahydrofolate + L-serine [RHEA:15481]
Member: methylenetetrahydrofolate reductase (NADPH) (EC 1.5.1.53); methylenetetrahydrofolate reductase [NAD(P)H] (EC 1.5.1.20). Genes: MTHFR (A0A6P3QAW4)
  (6S)-5-methyl-5,6,7,8-tetrahydrofolate + NADP(+) = (6R)-5,10-methylene-5,6,7,8-tetrahydrofolate + NADPH + H(+) [RHEA:19817]
Member: methenyltetrahydrofolate cyclohydrolase (EC 3.5.4.9); formate--tetrahydrofolate ligase (EC 6.3.4.3). Genes: MTHFD1 (A0A6P3RTJ8)
  (6R)-5,10-methenyltetrahydrofolate + H2O = (6R)-10-formyltetrahydrofolate + H(+) [RHEA:23700]
  (6S)-5,6,7,8-tetrahydrofolate + formate + ATP = (6R)-10-formyltetrahydrofolate + ADP + phosphate [RHEA:20221]
Other members. Genes: MTHFD1L (A0A6P6CKP6)

Pathway: tetrahydrofolate interconversion (one-carbon metabolism) in Pteropus vampyrus.
